# Lysosome - Ictalurus punctatus (channel catfish)
KEGG pathway ipu04142
Organism: Ictalurus punctatus (channel catfish) (Eukaryotes > Animals > Fishes > Siluriformes)
The steps and any description are KEGG's general ones. This genome's genes are matched to them by orthology.
Class: Cellular Processes > Transport and catabolism

Lysosomes are membrane-delimited organelles in animal cells serving as the cell's main digestive compartment to which all sorts of macromolecules are delivered for degradation. They contain more than 40 hydrolases in an acidic environment (pH of about 5). After synthesis in the ER, lysosomal enzymes are decorated with mannose-6-phosphate residues, which are recognized by mannose-6-phosphate receptors in the trans-Golgi network. They are packaged into clathrin-coated vesicles and are transported to late endosomes. Substances for digestion are acquired by the lysosomes via a series of processes including endocytosis, phagocytosis, and autophagy.

Genes:
- pikfyve (108266285): 1-phosphatidylinositol 3-phosphate 5-kinase isoform X3 [K00921; EC 2.7.1.150]
- lipf (108273662): gastric triacylglycerol lipase [K01052; EC 3.1.1.13]
- ppt1 (108257031): palmitoyl-protein thioesterase 1 isoform X1 [K01074; EC 3.1.2.22]
- ppt2b (108274839): lysosomal thioesterase PPT2 [K01074; EC 3.1.2.22]
- ppt2a.2 (108277463): lysosomal thioesterase PPT2-A-like [K01074; EC 3.1.2.22]
- nagpa (108270758): N-acetylglucosamine-1-phosphodiester alpha-N-acetylglucosaminidase isoform X1 [K01125; EC 3.1.4.45]
- galns (108259597): N-acetylgalactosamine-6-sulfatase [K01132; EC 3.1.6.4]
- arsa (108264666): arylsulfatase A [K01134; EC 3.1.6.8]
- 108279373: arylsulfatase B [K01135; EC 3.1.6.12]
- ids (108268807): iduronate 2-sulfatase [K01136; EC 3.1.6.13]
- gnsb (108277337): glucosamine (N-acetyl)-6-sulfatase (Sanfilippo disease IIID), b [K01137; EC 3.1.6.14]
- gnsa (108279926): N-acetylglucosamine-6-sulfatase isoform X1 [K01137; EC 3.1.6.14]
- dnase2 (108256294): deoxyribonuclease-2-alpha [K01158; EC 3.1.22.1]
- dnase2b (108270716): deoxyribonuclease-2-beta isoform X1 [K01158; EC 3.1.22.1]
- neu1 (108272740): sialidase-1 [K01186; EC 3.2.1.18]
- 108272741: sialidase-1 [K01186; EC 3.2.1.18]
- manba (108263548): beta-mannosidase isoform X1 [K01192; EC 3.2.1.25]
- gusb (108259875): beta-glucuronidase [K01195; EC 3.2.1.31]
- hyal2b (108254948): hyaluronidase-2 [K01197; EC 3.2.1.35]
- si:dkey-72l14.3 (108265127): glyco_hydro_56 domain-containing protein [K01197; EC 3.2.1.35]
- 108265970: hyaluronidase-3 isoform X1 [K01197; EC 3.2.1.35]
- hyal1 (108271980): hyaluronidase-1 isoform X2 [K01197; EC 3.2.1.35]
- hyal2a (108271981): hyaluronidase-2 [K01197; EC 3.2.1.35]
- 108274420: hyaluronidase-4 [K01197; EC 3.2.1.35]
- 108274445: hyaluronidase PH-20 [K01197; EC 3.2.1.35]
- 108274446: hyaluronidase-5 [K01197; EC 3.2.1.35]
- 108274447: hyaluronidase-5 [K01197; EC 3.2.1.35]
- 128628697: hyaluronidase PH-20-like [K01197; EC 3.2.1.35]
- gba1 (108267062): lysosomal acid glucosylceramidase isoform X1 [K01201; EC 3.2.1.45]
- galca (108258153): galactocerebrosidase [K01202; EC 3.2.1.46]
- galcb (108269778): galactocerebrosidase [K01202; EC 3.2.1.46]
- naga (108279976): alpha-N-acetylgalactosaminidase [K01204; EC 3.2.1.49]
- naglu (108264152): alpha-N-acetylglucosaminidase isoform X1 [K01205; EC 3.2.1.50]
- fuca1.2 (108257267): alpha-L-fucosidase 1, tandem duplicate 2 [K01206; EC 3.2.1.51]
- fuca2 (108270046): plasma alpha-L-fucosidase [K01206; EC 3.2.1.51]
- idua (108255637): alpha-L-iduronidase isoform X1 [K01217; EC 3.2.1.76]
- ctsc (108278259): dipeptidyl peptidase 1 [K01275; EC 3.4.14.1]
- tpp1 (108270113): tripeptidyl-peptidase 1 [K01279; EC 3.4.14.9]
- ctsba (108269890): cathepsin B precursor [K01363; EC 3.4.22.1]
- ctsla (100305013): cathepsin La precursor [K01365; EC 3.4.22.15]
- catl (100528797): cathepsin L precursor [K01365; EC 3.4.22.15]
- 108269855: procathepsin L isoform X1 [K01365; EC 3.4.22.15]
- cts12 (108270686): procathepsin L [K01365; EC 3.4.22.15]
- ctsh (100305012): pro-cathepsin H precursor [K01366; EC 3.4.22.16]
- ctss2.1 (100305010): cathepsin S, ortholog2, tandem duplicate 1 precursor [K01368; EC 3.4.22.27]
- ctss1 (108274831): cathepsin S, ortholog 1 isoform X1 [K01368; EC 3.4.22.27]
- 108261802: legumain-like [K01369; EC 3.4.22.34]
- lgmn (108262994): legumain [K01369; EC 3.4.22.34]
- 108273608: uncharacterized protein LOC108273608 [K01369; EC 3.4.22.34]
- 108273609: legumain [K01369; EC 3.4.22.34]
- 108273610: legumain [K01369; EC 3.4.22.34]
- 108274367: legumain isoform X1 [K01369; EC 3.4.22.34]
- ctsk (100528180): cathepsin K precursor [K01371; EC 3.4.22.38]
- ctss1 (108274827): cathepsin S, ortholog 1 precursor [K01371; EC 3.4.22.38]
- ctsf (108268834): cathepsin F [K01373; EC 3.4.22.41]
- ctso (108269356): cathepsin O [K01374; EC 3.4.22.42]
- napsa (100528208): napsin-A precursor [K01379; EC 3.4.23.5]
- ctsd (100862736): cathepsin D precursor [K01379; EC 3.4.23.5]
- nots (108279983): nothepsin [K01382; EC 3.4.23.34]
- aga (100528085): N(4)-(beta-N-acetylglucosaminyl)-L-asparaginase precursor [K01444; EC 3.5.1.26]
- zgc:153169 (108263419): N(4)-(Beta-N-acetylglucosaminyl)-L-asparaginase isoform X1 [K01444; EC 3.5.1.26]
- sgsh (108259505): N-sulphoglucosamine sulphohydrolase isoform X1 [K01565; EC 3.10.1.1]
- atp6v1h (100304945): V-type proton ATPase subunit H isoform X1 [K02144]
- atp6v1ab (108256618): V-type proton ATPase catalytic subunit A [K02145; EC 7.1.2.2]
- atp6v0d1 (108259644): V-type H+-transporting ATPase subunit d [K02146]
- atp6v1b2a (108270233): V-type proton ATPase subunit B, kidney isoform [K02147]
- atp6v1b2b (108277294): V-type proton ATPase subunit B, brain isoform [K02147]
- atp6v1c1a (108256700): V-type proton ATPase subunit C 1-A isoform X1 [K02148]
- atp6v1c2 (108269976): V-type proton ATPase subunit C 1-B [K02148]
- atp6v1c1b (108273274): V-type proton ATPase subunit C 1-B [K02148]
- atp6v1d (100528211): V-type proton ATPase subunit D [K02149]
- atp6v1e1b (100528265): V-type proton ATPase subunit E 1 [K02150]
- atp6v1e1a (108269194): V-type proton ATPase subunit E 1a [K02150]
- atp6v1f (108279552): V-type proton ATPase subunit F [K02151]
- atp6v1g1 (108259956): V-type proton ATPase subunit G 1 [K02152]
- atp6v0e1 (100528212): V-type H+-transporting ATPase subunit e [K02153]
- atp6v0e2 (108280382): V-type H+-transporting ATPase subunit e [K02153]
- atp6v0a2b (108255708): V-type proton ATPase 116 kDa subunit a isoform X1 [K02154]
- atp6v0a1a (108255723): V-type proton ATPase 116 kDa subunit a isoform X1 [K02154]
- si:ch73-173p19.2 (108256301): V-type proton ATPase 116 kDa subunit a 1 isoform X1 [K02154]
- atp6v0a1b (108256678): V-type proton ATPase 116 kDa subunit a isoform X1 [K02154]
- tcirg1b (108268578): T cell immune regulator 1, ATPase H+ transporting V0 subunit a3b [K02154]
- atp6v0a2a (108277010): V-type proton ATPase 116 kDa subunit a 2 [K02154]
- atp6v0ca (100529022): V-type H+-transporting ATPase 16kDa proteolipid subunit [K02155]
- atp6v0cb (108272073): V-type H+-transporting ATPase 16kDa proteolipid subunit [K02155]
- atp6v0b (108267381): V-type H+-transporting ATPase 21kDa proteolipid subunit [K03661]
- atp6ap1b (108275744): V-type H+-transporting ATPase S1 subunit [K03662]
- atp6ap1a (108276329): V-type H+-transporting ATPase S1 subunit [K03662]
- lamtor3 (100529030): ragulator complex protein LAMTOR3 [K04370]
- clta (108260694): clathrin light chain A isoform X1 [K04644]
- cltb (108277468): clathrin light chain B isoform X1 [K04645]
- cltcb (108277707): clathrin, heavy chain b (Hc) isoform X2 [K04646]
- mcoln1a (108258996): mucolipin-1a [K04992]
- mcoln1b (108272827): mucolipin-1b [K04992]
- mcoln2 (108271039): mucolipin-2 isoform X1 [K04993]
- mcoln3a (108268238): mucolipin-3 isoform X1 [K04994]
- mcoln3b (108276449): mucolipin-3 isoform X3 [K04994]
- clcn7 (108258975): H(+)/Cl(-) exchange transporter 7 isoform X1 [K05016]
- tlr3 (100303712): toll-like receptor 3 precursor [K05401]
- tlr7 (108266215): toll-like receptor 7 [K05404]
- abca2 (108255734): ATP-binding cassette sub-family A member 2 [K05642]
- abca5 (108274146): ATP-binding cassette sub-family A member 5 [K05648]
- abcb9 (108255310): ATP-binding cassette sub-family B member 9 [K05656]
- pla2g15 (108268878): group XV phospholipase A2 [K06129; EC 3.1.1.5]
- cd63 (100305026): CD63 antigen [K06497]
- 108275525: CD63 antigen isoform X1 [K06497]
- cd68 (108267884): macrosialin [K06501]
- lamp1a (108258602): lysosome-associated membrane glycoprotein 1a [K06528]
- lamp1b (108266564): lysosome-associated membrane glycoprotein 1b [K06528]
- lamp2 (108269012): lysosome-associated membrane glycoprotein 2 isoform X1 [K06528]
- cd164 (108279125): sialomucin core protein 24 isoform X1 [K06546]
- lamp3 (108270915): lysosome-associated membrane glycoprotein 3 isoform X1 [K06562]
- igf2r (100304998): cation-independent mannose-6-phosphate receptor isoform X1 [K06564]
- mtor (108265039): serine/threonine-protein kinase mTOR isoform X1 [K07203; EC 2.7.11.1]
- rptor (108272627): regulatory-associated protein of mTOR isoform X1 [K07204]
- rab7b (100528204): ras-related protein Rab-7b [K07897; EC 3.6.5.2]
- rab7a (108254780): RAB7a, member RAS oncogene family [K07897; EC 3.6.5.2]
- 108271868: ras-related protein Rab-7a [K07897; EC 3.6.5.2]
- arl8bb (108255114): ADP-ribosylation factor-like 8Bb [K07955]
- arl8a (108255136): ADP-ribosylation factor-like protein 8A [K07955]
- arl8ba (108271962): ADP-ribosylation factor-like protein 8B-A [K07955]
- 108265450: solute carrier family 2, facilitated glucose transporter member 6 [K08144]
- 108265451: solute carrier family 2, facilitated glucose transporter member 6 isoform X1 [K08144]
- 108265452: solute carrier family 2, facilitated glucose transporter member 6 [K08144]
- gnptab (108274741): N-acetylglucosamine-1-phosphotransferase subunits alpha/beta isoform X1 [K08239; EC 2.7.8.17]
- mlst8 (108274161): target of rapamycin complex subunit lst8 [K08266]
- bloc1s4 (108272578): biogenesis of lysosome-related organelles complex 1 subunit 4 [K08366]
- stx17 (108256415): syntaxin-17 [K08491]
- snap29 (100528173): synaptosomal-associated protein 29 [K08509]
- vamp8 (100528730): vesicle-associated membrane protein 8 [K08512]
- si:ch73-234b20.5 (108276836): vesicle-associated membrane protein 8 [K08512]
- vamp7 (100528102): vesicle-associated membrane protein 7 [K08515]
- ctsz (108272968): cathepsin Z isoform X1 [K08568; EC 3.4.18.1]
- 108280169: cathepsin Z [K08568; EC 3.4.18.1]
- tfe3a (108265526): transcription factor E3 [K09105]
- mitfa (108271587): melanocyte inducing transcription factor a isoform X1 [K09455]
- 108276335: microphthalmia-associated transcription factor isoform X1 [K09455]
- gnptg (108264457): N-acetylglucosamine-1-phosphate transferase, gamma subunit [K10087]
- m6pr (108268412): cation-dependent mannose-6-phosphate receptor [K10089]
- tlr9 (108265704): toll-like receptor 9 [K10161]
- 108272333: toll-like receptor 8 [K10170]
- hgsnat (108260558): heparan-alpha-glucosaminide N-acetyltransferase [K10532; EC 2.3.1.78]
- si:dkey-192p21.6 (108263840): heparan-alpha-glucosaminide N-acetyltransferase isoform X1 [K10532; EC 2.3.1.78]
- telo2 (108263099): telomere length regulation protein TEL2 homolog isoform X1 [K11137]
- 108270674: AP-2 complex subunit alpha-2 isoform X1 [K11824]
- ap2a1 (108280311): AP-2 complex subunit alpha-2 isoform X1 [K11824]
- ap2b1 (108259891): AP-2 complex subunit beta [K11825]
- ap2m1b (108264350): AP-2 complex subunit mu-B [K11826]
- ap2m1a (108267679): AP-2 complex subunit mu-A [K11826]
- ap2s1 (108277870): AP-2 complex subunit sigma isoform X2 [K11827]
- si:ch1073-513e17.1 (108257028): sialin [K12301]
- slc17a5 (108263601): sialin [K12301]
- entpd4 (108265395): ectonucleoside triphosphate diphosphohydrolase 4 isoform X1 [K12305; EC 3.6.1.6]
- mfsd8l2 (108267997): major facilitator superfamily domain-containing protein 8 [K12307]
- mfsd8l1 (108271204): major facilitator superfamily domain-containing protein 8 isoform X1 [K12307]
- mfsd8 (108273734): major facilitator superfamily domain-containing protein 8 isoform X1 [K12307]
- glb1 (108260601): beta-galactosidase [K12309; EC 3.2.1.23]
- ctbs (108270715): di-N-acetylchitobiase [K12310; EC 3.2.1.-]
- man2b1 (108259485): lysosomal alpha-mannosidase [K12311; EC 3.2.1.24]
- gaa2 (108258846): lysosomal alpha-glucosidase [K12316; EC 3.2.1.20]
- gaa (108260916): lysosomal alpha-glucosidase [K12316; EC 3.2.1.20]
- asah1b (108260777): acid ceramidase [K12348; EC 3.5.1.23]
- asah1a (108269357): N-acylsphingosine amidohydrolase (acid ceramidase) 1a [K12348; EC 3.5.1.23]
- smpd1 (108276936): sphingomyelin phosphodiesterase [K12350; EC 3.1.4.12]
- cln6a (108259474): ceroid-lipofuscinosis neuronal protein 6 [K12359]
- cln8 (100528841): protein CLN8 [K12360]
- hexb (108260279): beta-hexosaminidase subunit beta isoform X1 [K12373; EC 3.2.1.52]
- hexa (108274478): beta-hexosaminidase subunit alpha isoform X1 [K12373; EC 3.2.1.52]
- arsg (108273761): arylsulfatase G [K12381; EC 3.1.6.-]
- sftpbb (108255529): surfactant protein Bb [K12382]
- psap (108263172): prosaposin [K12382]
- gm2a (108269376): ganglioside GM2 activator [K12383]
- scarb2a (108255804): lysosome membrane protein 2 [K12384]
- scarb2b (108278698): lysosome membrane protein 2 [K12384]
- scarb2c (108278699): lysosome membrane protein 2 [K12384]
- npc1 (108280538): NPC intracellular cholesterol transporter 1 [K12385]
- ctns (108271312): cystinosin isoform X1 [K12386]
- sort1a (108254943): sortilin [K12388]
- sort1b (108265432): sortilin [K12388]
- si:dkey-159a18.1 (108279534): sortilin [K12388]
- cln3 (108276732): battenin [K12389]
- cln5 (108266343): ceroid-lipofuscinosis neuronal protein 5 [K12390]
- ap1g2 (108267338): AP-1 complex subunit gamma-like 2 [K12391]
- ap1g1 (108270696): AP-1 complex subunit gamma-1 isoform X1 [K12391]
- ap1b1 (108255466): AP-1 complex subunit beta-1 isoform X1 [K12392]
- ap1m3 (108271949): adaptor related protein complex 1 subunit mu 3 [K12393]
- ap1m2 (108273201): AP-1 complex subunit mu-2 [K12393]
- ap1m1 (108280820): AP-1 complex subunit mu-1 isoform X1 [K12393]
- ap1s1 (108267920): AP-1 complex subunit sigma-1A isoform X1 [K12394]
- ap1s2 (108270839): AP-1 complex subunit sigma-2 [K12394]
- 108275964: AP-1 complex subunit sigma-2 isoform X1 [K12394]
- ap1s3b (108280899): AP-1 complex subunit sigma-3b [K12395]
- ap3d1 (108270896): AP-3 complex subunit delta-1 isoform X3 [K12396]
- 108275438: AP-3 complex subunit beta-2 isoform X1 [K12397]
- ap3b1a (108278902): AP-3 complex subunit beta-1 isoform X1 [K12397]
- ap3m2 (108255511): AP-3 complex subunit mu-2 [K12398]
- ap3m1 (108263184): AP-3 complex subunit mu-1 [K12398]
- ap3s2 (100528091): AP-3 complex subunit sigma-2 [K12399]
- 108265913: AP-3 complex subunit sigma-1 [K12399]
- ap4e1 (108275242): AP-4 complex subunit epsilon-1 [K12400]
- ap4b1 (108275768): AP-4 complex subunit beta-1 [K12401]
- ap4m1 (108277317): AP-4 complex subunit mu-1 [K12402]
- ap4s1 (108269789): AP-4 complex subunit sigma-1 [K12403]
- 108258754: ADP-ribosylation factor-binding protein GGA1 isoform X1 [K12404]
- gga3b (108272822): ADP-ribosylation factor-binding protein GGA3 [K12404]
- gga1 (108273136): ADP-ribosylation factor-binding protein GGA1 [K12404]
- ctsa (108271760): lysosomal protective protein [K13289; EC 3.4.16.5]
- 108270217: NPC intracellular cholesterol transporter 2 isoform X1 [K13443]
- sumf1 (108271736): formylglycine-generating enzyme [K13444; EC 1.8.3.7]
- tpcn2 (108271175): two pore channel protein 2 [K14077]
- slc36a1 (108269025): proton-coupled amino acid transporter 1 isoform X1 [K14209]
- slc36a4 (108277902): neutral amino acid uniporter 4 isoform X1 [K14209]
- acp5a (100528291): tartrate-resistant acid phosphatase type 5a precursor [K14379; EC 3.1.3.2]
- acp5b (108269014): tartrate-resistant acid phosphatase type 5b [K14379; EC 3.1.3.2]
- acp2 (108259368): lysosomal acid phosphatase isoform X1 [K14410; EC 3.1.3.2]
- slc15a4 (108265671): solute carrier family 15 member 4 isoform X1 [K14638]
- slc38a9 (108277090): sodium-coupled neutral amino acid transporter 9 [K14995]
- slc29a1a (100304808): equilibrative nucleoside transporter 1a isoform X3 [K15014]
- 108260785: equilibrative nucleoside transporter 2 isoform X1 [K15014]
- 108260786: equilibrative nucleoside transporter 2 isoform X3 [K15014]
- slc29a3 (108261150): equilibrative nucleoside transporter 3 isoform X1 [K15014]
- slc29a1b (108271058): equilibrative nucleoside transporter 1 isoform X1 [K15014]
- slc29a2 (108279307): equilibrative nucleoside transporter 2 [K15014]
- tfeb (108255123): transcription factor EB [K15590]
- akt1s1 (108280807): uncharacterized protein LOC108280807 isoform X1 [K16184]
- rraga (108268916): ras-related GTP-binding protein A [K16185]
- rragca (100528436): ras-related GTP binding Ca [K16186]
- rragd (108270433): ras-related GTP-binding protein D isoform X1 [K16186]
- rragcb (108275365): ras-related GTP binding Cb [K16186]
- lamtor5 (100528355): ragulator complex protein LAMTOR5 [K16344]
- bloc1s2 (108257817): biogenesis of lysosome-related organelles complex 1 subunit 2 [K16750]
- tpcn1 (108262656): two pore channel protein 1 isoform X1 [K16896]
- vps26bl (100529047): vacuolar protein sorting-associated protein 26B-like [K18466]
- vps26a (108263718): vacuolar protein sorting-associated protein 26A [K18466]
- 108276647: vacuolar protein sorting-associated protein 26B-like [K18466]
- vps26b (108277847): vacuolar protein sorting-associated protein 26B [K18466]
- vps29 (100528207): vacuolar protein sorting-associated protein 29 [K18467]
- vps35 (108259588): vacuolar protein sorting-associated protein 35 isoform X1 [K18468]
- ap5b1 (108254935): AP-5 complex subunit beta-1 [K19022]
- ap5m1 (108269443): AP-5 complex subunit mu-1 [K19023]
- ap5s1 (108263584): AP-5 complex subunit sigma-1 isoform X1 [K19024]
- ap5z1 (108256945): AP-5 complex subunit zeta-1 isoform X1 [K19025]
- spg11 (108275308): spatacsin isoform X1 [K19026]
- zfyve26 (108263328): zinc finger FYVE domain-containing protein 26 isoform X1 [K19027]
- litaf (100528736): lipopolysaccharide-induced tumor necrosis factor-alpha factor [K19363]
- si:dkeyp-75b4.8 (108258686): lipopolysaccharide-induced tumor necrosis factor-alpha factor [K19363]
- vps13a (108265544): vacuolar protein sorting-associated protein 13A isoform X1 [K19525]
- vps13c (108270731): intermembrane lipid transfer protein VPS13C isoform X1 [K19525]
- snapin (108272658): SNARE-associated protein Snapin [K20002]
- 108267250: oxysterol-binding protein-related protein 1 [K20174]
- osbpl1a (108271178): oxysterol-binding protein-related protein 1 isoform X1 [K20174]
- osbpl2a (108276215): oxysterol-binding protein-related protein 2 isoform X1 [K20174]
- osbpl2b (108276229): oxysterol-binding protein-related protein 2b [K20174]
- vps11 (108276777): vacuolar protein sorting-associated protein 11 homolog [K20179]
- vps16 (108272736): vacuolar protein sorting-associated protein 16 homolog [K20180]
- vps18 (108257576): vacuolar protein sorting-associated protein 18 homolog [K20181]
- vps33a (108255690): vacuolar protein sorting-associated protein 33A [K20182]
- vps39 (108270104): vam6/Vps39-like protein isoform X1 [K20183]
- vps41 (100304916): vacuolar protein sorting-associated protein 41 homolog [K20184]
- bloc1s1 (100528322): biogenesis of lysosome-related organelles complex 1 subunit 1 [K20185]
- bloc1s3 (108278078): biogenesis of lysosome-related organelles complex 1 subunit 3 [K20186]
- bloc1s5 (108256219): biogenesis of lysosome-related organelles complex 1 subunit 5 isoform X1 [K20187]
- bloc1s6 (108264504): biogenesis of lysosome-related organelles complex 1 subunit 6 [K20188]
- si:ch211-253b8.5 (108254983): dysbindin [K20189]
- dtnbp1a (108265231): dysbindin-A isoform X1 [K20189]
- dtnbp1b (108272579): dystrobrevin binding protein 1b isoform X1 [K20189]
- lamtor1 (108277928): ragulator complex protein LAMTOR1 [K20397]
- lamtor2 (108256197): ragulator complex protein LAMTOR2 [K20398]
- lamtor4 (108279553): ragulator complex protein LAMTOR4 [K20399]
- deptor (108267067): DEP domain-containing mTOR-interacting protein isoform X1 [K20402]
- tti1 (108276140): TELO2-interacting protein 1 homolog [K20403]
- osbp (108260600): oxysterol-binding protein 1 isoform X1 [K20456]
- 108257321: oxysterol-binding protein-related protein 6 isoform X1 [K20463]
- osbpl6 (108266991): oxysterol-binding protein-related protein 6 isoform X1 [K20463]
- osbpl3b (108267505): oxysterol-binding protein-related protein 3 isoform X1 [K20463]
- osbpl3a (108273062): oxysterol-binding protein-related protein 3a isoform X2 [K20463]
- osbpl7 (108273684): oxysterol-binding protein-related protein 7 [K20463]
- osbpl5 (108275146): oxysterol-binding protein-related protein 5 isoform X1 [K20464]
- kxd1 (108268823): kxDL motif-containing protein 1 isoform X1 [K20818]
- borcs5 (108269003): BLOC-1-related complex subunit 5 [K20819]
- borcs6 (108265702): BLOC-1 related complex subunit 6 isoform X1 [K20820]
- borcs7 (108263206): BLOC-1-related complex subunit 7 [K20821]
- borcs8 (108271275): BLOC-1-related complex subunit 8 isoform X1 [K20822]
- slc11a2 (100304514): natural resistance-associated macrophage protein 2 [K21398]
- fig4a (108260131): phosphatidylinositol 3,5-bisphosphate 5-phosphatase [K22913; EC 3.1.3.-]
- plekhm1 (108273964): pleckstrin homology domain-containing family M member 1 [K23282]
- ostm1 (108279103): osteopetrosis-associated transmembrane protein 1 isoform X1 [K23863]
- dmxl2 (108264045): dmX-like protein 2 isoform X1 [K24155]
- dmxl1 (108265437): dmX-like protein 1 isoform X1 [K24155]
- rogdi (108260394): protein rogdi [K24628]
- 108278562: WD repeat-containing protein 7 isoform X1 [K24738]
- tmem175 (108255318): endosomal/lysosomal proton channel TMEM175 [K24915]
- ncoa7b (108257128): nuclear receptor coactivator 7 isoform X1 [K25442]
- si:ch211-15d5.11 (108269760): oxidation resistance protein 1 isoform X1 [K25442]
- lyset (108257831): lysosomal enzyme trafficking factor [K26747]
- gpr155a (108266481): lysosomal cholesterol signaling protein [K28455]
- gpr155b (108272946): lysosomal cholesterol signaling protein [K28455]
